Organism: Phyllostachys edulis
Source: MapMan bin assignment (PLAZA 5.0)

Genes assigned to this bin (4):
PH02Gene31973, PH02Gene42817, PH02Gene42730, PH02Gene31974

MapMan bin: Lipid metabolism > phytosterol biosynthesis > plant sterol pathway > sterol C-22 desaturase
Identifier: 5.5.1.9
Parent bin: Lipid metabolism > phytosterol biosynthesis > plant sterol pathway
